Organism: Gordonia spumicola. Proteins placed by automatic annotation (unreviewed entries).

Sub-pathway: cob(II)yrinate a,c-diamide from precorrin-2 (aerobic route)
Step 9 of 10: hydrogenobyrinic acid a,c-diamide synthase (glutamine-hydrolyzing) (EC 6.3.5.9). Genes: cobB_3 (nbrc107696_29400, A0A7I9VB49)
  hydrogenobyrinate + 2 L-glutamine + 2 ATP + 2 H2O = hydrogenobyrinate a,c-diamide + 2 L-glutamate + 2 ADP + 2 phosphate + 2 H(+) [RHEA:12544]

Sub-pathway: adenosylcobalamin from cob(II)yrinate a,c-diamide
Step 2 of 7: corrinoid adenosyltransferase (EC 2.5.1.17). Genes: nbrc107696_25770 (A0A7I9VAJ1)
  2 cob(II)yrinate a,c diamide + reduced [electron-transfer flavoprotein] + 2 ATP = 2 adenosylcob(III)yrinate a,c-diamide + 2 triphosphate + oxidized [electron-transfer flavoprotein] + 3 H(+) [RHEA:11528]
  2 cob(II)alamin + reduced [electron-transfer flavoprotein] + 2 ATP = 2 adenosylcob(III)alamin + 2 triphosphate + oxidized [electron-transfer flavoprotein] + 3 H(+) [RHEA:28671]
Step 5 of 7: adenosylcobinamide-phosphate guanylyltransferase (EC 2.7.7.62); adenosylcobinamide kinase (EC 2.7.1.156). Genes: cobU (nbrc107696_29850, A0A7I9VB28)
  adenosylcob(III)inamide phosphate + GTP + H(+) = adenosylcob(III)inamide-GDP + diphosphate [RHEA:22712]
  adenosylcob(III)inamide + GTP = adenosylcob(III)inamide phosphate + GDP + H(+) [RHEA:15765]
  adenosylcob(III)inamide + ATP = adenosylcob(III)inamide phosphate + ADP + H(+) [RHEA:15769]
Step 7 of 7: adenosylcobinamide-GDP ribazoletransferase (EC 2.7.8.26). Genes: cobS (nbrc107696_38370, A0A7I9VE05)
  alpha-ribazole + adenosylcob(III)inamide-GDP = adenosylcob(III)alamin + GMP + H(+) [RHEA:16049]
  alpha-ribazole 5'-phosphate + adenosylcob(III)inamide-GDP = adenosylcob(III)alamin 5'-phosphate + GMP + H(+) [RHEA:23560]

Not placed at a step:
Member: nicotinate-nucleotide--dimethylbenzimidazole phosphoribosyltransferase (EC 2.4.2.21). Genes: cobT (nbrc107696_38360, A0A7I9VED4)
  5,6-dimethylbenzimidazole + nicotinate beta-D-ribonucleotide = alpha-ribazole 5'-phosphate + nicotinate + H(+) [RHEA:11196]
Other members. Genes: cobQ (nbrc107696_29310, A0A7I9VAY7), nbrc107696_33220 (A0A7I9VBX5), cobH (nbrc107696_33240, A0A7I9VBY0), cobM (nbrc107696_33210, A0A7I9VC06), nbrc107696_33230 (A0A7I9VC53), cobL (nbrc107696_33200, A0A7I9VC63), cobD (nbrc107696_38730, A0A7I9VDP4)

Pathway: adenosylcobalamin biosynthesis (cofactor biosynthesis) in Gordonia spumicola.
